One subsystem of AGORA2 Cutibacterium acnes ERR2221379, a genome-scale metabolic model of Cutibacterium acnes ERR2221379, version 2.01: 7 reactions and 9 genes.

1. D-Fructose 1-Phosphate D-Glyceraldehyde-3-Phosphate-Lyase, EC 4.1.2.13
   D-Fructose 1-phosphate ⇌ Dihydroxyacetone phosphate + D-Glyceraldehyde  (cytosol)
   Genes: ERR2221379.contigs.RAST.CDS.1006

2. L-fucose isomerase, EC 5.3.1.25
   L-fucose ⇌ L-fuculose  (cytosol)
   Genes: ERR2221379.contigs.RAST.CDS.224 or ERR2221379.contigs.RAST.CDS.225

3. Hexokinase (D-Mannose:ATP), EC 2.7.1.1, 2.7.1.7
   ATP + D-Mannose → ADP + H+ + D-Mannose 6-phosphate  (cytosol)

4. Mannose-6-Phosphate Isomerase, EC 5.3.1.8
   D-Mannose 6-phosphate ⇌ D-Fructose 6-phosphate  (cytosol)
   Genes: ERR2221379.contigs.RAST.CDS.1125 or ERR2221379.contigs.RAST.CDS.1589 or ERR2221379.contigs.RAST.CDS.951

5. mannose-1-phosphate guanylyltransferase, EC 2.7.7.13
   GTP + H+ + D-Mannose 1-phosphate → GDP-alpha-D-mannose(2-) + Diphosphate  (cytosol)
   Genes: ERR2221379.contigs.RAST.CDS.322

6. D-Sorbitol Dehydrogenase (D-Fructose Producing), EC 1.1.1.14, 1.1.1.15
   NAD+ + D-glucitol → D-Fructose + H+ + NADH  (cytosol)
   Genes: ERR2221379.contigs.RAST.CDS.2209

7. Hexokinase (D-Fructose:ATP), EC 2.7.1.1, 2.7.1.4
   ATP + D-Fructose → ADP + D-Fructose 6-phosphate + H+  (cytosol)
   Genes: ERR2221379.contigs.RAST.CDS.743

Subsystem: Fructose and mannose metabolism